Organism: Zea mays ver5

Inferred computationally, by protein orthology, from the curated rice pathway; names of forms and residue numbers follow that pathway's proteins.

Steps:

Step 1: Cellulose synthase (UDP-forming)
Equation: UDP-Glc [cytosol] + (1,4-beta-D-glucan) [plant-type cell wall] => UDP [cytosol] + (1,4-beta-D-glucan) [plant-type cell wall]
Enzyme or catalyst: cellulose synthase [plasma membrane], cellulose synthase (UDP-forming) activity (EC 2.4.1.12)
Where:
  UDP-Glc = UDP-alpha-D-glucose(2-)
  cellulose synthase = any of Homologues of CESA1 - cellulose synthase A1 (LOC_OS05G08370.1), Zm00001eb043010, Zm00001eb025100, Zm00001eb382520, Zm00001eb153340, Homologues of CESA9 - cellulose synthase A9 (LOC_OS09G25490.1), Zm00001eb410030, Zm00001eb379070, Homologues of CESA8 - cellulose synthase A8 (LOC_OS07G10770.1), Zm00001eb061800, Zm00001eb046440
  Homologues of CESA1 - cellulose synthase A1 (LOC_OS05G08370.1) = any of Zm00001eb283110, Zm00001eb345740
  Homologues of CESA9 - cellulose synthase A9 (LOC_OS09G25490.1) = any of Zm00001eb313250, Zm00001eb099710
  Homologues of CESA8 - cellulose synthase A8 (LOC_OS07G10770.1) = any of Zm00001eb095350, Zm00001eb303110

Members (14): Zm00001eb025100, Zm00001eb043010, Zm00001eb046440, Zm00001eb061800, Zm00001eb095350, Zm00001eb099710, Zm00001eb153340, Zm00001eb283110, Zm00001eb303110, Zm00001eb313250, Zm00001eb345740, Zm00001eb379070, Zm00001eb382520, Zm00001eb410030

Name of the pathway: Cellulose biosynthesis
Plant Reactome R-ZMY-1119314; GO: cellulose biosynthetic process (GO:0030244)

Parent pathway: Carbohydrate metabolism